Toluene degradation - Gryllotalpicola protaetiae
KEGG pathway gry00623
Organism: Gryllotalpicola protaetiae (Prokaryotes > Bacteria > Actinomycetota > Gryllotalpicola)
Genes are placed on KEGG's reference pathway by orthology. The organism may not use every step.
Only part of this genome's gene assignments is listed here.
Class: Metabolism > Xenobiotics biodegradation and metabolism

[Reactions]
* 3-Chloro-2-methyldienelactone => 3-Chloro-2-methylmaleylacetate. 3-Chloro-2-methyldienelactone + H2O <=> 3-Chloro-2-methylmaleylacetate (R09220, EC 3.1.1.45). Catalysed by carboxymethylenebutenolidase: D7I44_11300.
* 2-Chloro-5-methyl-cis-dienelactone => 2-Chloro-5-methylmaleylacetate. 2-Chloro-5-methyl-cis-dienelactone + H2O <=> 2-Chloro-5-methylmaleylacetate (R09222, EC 3.1.1.45). Catalysed by carboxymethylenebutenolidase: D7I44_11300.
